One subsystem of EMBL GEMs Streptomyces sparsogenes ATCC 25498, a genome-scale metabolic model of Streptomyces sparsogenes ATCC 25498: 6 reactions and 8 genes.
The model file names no subsystems; reactions are grouped by the subsystem or pathway that their identifiers have in BiGG, VMH, KEGG or MetaCyc, so a group may be only a fragment of its pathway.

- L-Lysine + O2 => CO2 + H+ + H2O + 5-Aminopentanamide in the cytosol. Lysine oxygenase (EC 1.13.12.2), encoded by WP_065966240.1.
- H2O + 5-Aminopentanamide => 5-Aminopentanoate + Ammonia in the cytosol. APENTAMAH (EC 3.5.1.30), encoded by WP_065966238.1.
- 2-Oxoglutarate + 5-Aminopentanoate <=> L-Glutamate + 5-Oxopentanoate in the cytosol. 5-aminopentanoate:2-oxoglutarate aminotransferase (EC 2.6.1.48), encoded by WP_065966964.1.
- H2O + NAD+ + 5-Oxopentanoate => 2 H+ + NADH + Glutarate in the cytosol. Glutarate-semialdehyde:NAD+ oxidoreductase (EC 1.2.1.20), encoded by WP_009716982.1 or WP_065963292.1 or WP_065966965.1 or WP_065967132.1.
- ATP + CoA + Glutarate => ADP + Phosphate + Glutaryl-CoA in the cytosol. Glutaryl-CoA synthetase (EC 6.2.1.6), no gene assigned.
- FAD + H+ + Glutaryl-CoA => Crotonoyl-CoA + CO2 + FADH2 in the cytosol. Glutaryl-CoA dehydrogenase (citosol) (EC 1.3.99.7), encoded by WP_065958125.1.

Subsystem: Lysine metabolism